ORGLA03G0296100 targets (part 5 of 14)
Oryza glaberrima, PlantRegMap

Genes with the motif in their promoter, continued:
ORGLA06G0194300, EPlOGLG00000039622, EPlOGLG00000039559, ORGLA09G0024500, ORGLA02G0264600, ORGLA01G0328300, EPlOGLG00000013050, ORGLA05G0146700, ORGLA08G0015700, ORGLA12G0146500, ORGLA03G0063900, EPlOGLG00000032212, ORGLA09G0097500, ORGLA05G0173600, ORGLA08G0116800, ORGLA02G0178800, ORGLA07G0094100, ORGLA07G0223900, EPlOGLG00000019539, EPlOGLG00000024515, ORGLA02G0209800, ORGLA12G0189600, ORGLA12G0027000, EPlOGLG00000001955, ORGLA03G0362000,
EPlOGLG00000007941, EPlOGLG00000021282, EPlOGLG00000002389, ORGLA06G0012500, ORGLA06G0104000, ORGLA04G0151300, EPlOGLG00000019885, EPlOGLG00000019697, ORGLA03G0228500, EPlOGLG00000035950, ORGLA07G0149700, EPlOGLG00000020976, EPlOGLG00000018158, ORGLA02G0058400, ORGLA02G0075200, EPlOGLG00000001971, ORGLA11G0076100, ORGLA05G0020500, EPlOGLG00000024603, ORGLA11G0034600, EPlOGLG00000041007, ORGLA04G0153200, ORGLA09G0068600, ORGLA06G0082800, EPlOGLG00000028144,
ORGLA04G0215400, EPlOGLG00000019365, ORGLA04G0146900, ORGLA08G0010000, ORGLA04G0101400, ORGLA09G0106800, EPlOGLG00000035313, ORGLA11G0212400, ORGLA08G0089500, ORGLA02G0250700, EPlOGLG00000029548, ORGLA03G0166100, ORGLA08G0040300, ORGLA07G0137700, ORGLA07G0082800, EPlOGLG00000019633, ORGLA01G0034800, ORGLA05G0083100, ORGLA01G0103100, ORGLA02G0102900, ORGLA09G0117900, EPlOGLG00000024475, ORGLA02G0089200, EPlOGLG00000034221, ORGLA11G0063100,
ORGLA10G0116600, ORGLA01G0027700, ORGLA03G0281800, ORGLA07G0004800, ORGLA06G0054600, ORGLA01G0269900, ORGLA03G0236900, ORGLA05G0164500, ORGLA02G0224900, ORGLA08G0150700, ORGLA12G0015400, ORGLA03G0299800, ORGLA08G0134300, EPlOGLG00000011785, ORGLA01G0359600, ORGLA09G0151900, ORGLA01G0117200, ORGLA10G0073900, ORGLA09G0026800, ORGLA01G0192500, ORGLA11G0004300, EPlOGLG00000031438, ORGLA03G0180600, ORGLA02G0188200, ORGLA02G0047600,
ORGLA02G0037700, ORGLA08G0148800, ORGLA03G0207200, ORGLA01G0001400, ORGLA10G0106900, ORGLA03G0067900, EPlOGLG00000005676, EPlOGLG00000035989, EPlOGLG00000019180, EPlOGLG00000020278, ORGLA01G0181700, EPlOGLG00000002190, EPlOGLG00000020644, ORGLA01G0125000, ORGLA02G0073100, EPlOGLG00000039819, ORGLA01G0180000, ORGLA07G0068500, ORGLA09G0088600, ORGLA02G0299400, ORGLA09G0028600, ORGLA12G0103800, ORGLA02G0040200, ORGLA02G0355000, EPlOGLG00000004453,
ORGLA09G0166700, ORGLA03G0312600, ORGLA03G0316900, EPlOGLG00000011612, EPlOGLG00000017567, ORGLA12G0100500, EPlOGLG00000011006, ORGLA08G0034300, ORGLA01G0153700, ORGLA06G0107900, ORGLA10G0139100, EPlOGLG00000020060, ORGLA10G0137000, EPlOGLG00000028900, EPlOGLG00000036318, EPlOGLG00000031374, ORGLA11G0180900, EPlOGLG00000022056, ORGLA02G0315800, ORGLA07G0203800, EPlOGLG00000025942, EPlOGLG00000001605, EPlOGLG00000020151, ORGLA05G0093500, ORGLA11G0100500,
ORGLA01G0163600, EPlOGLG00000003849, ORGLA02G0289900, ORGLA01G0060900, ORGLA06G0034400, EPlOGLG00000025078, ORGLA04G0075000, ORGLA12G0175400, ORGLA10G0084400, ORGLA03G0310000, ORGLA03G0026900, ORGLA08G0021200, ORGLA04G0151400, ORGLA05G0131400, EPlOGLG00000017169, ORGLA01G0107400, ORGLA06G0076700, ORGLA08G0025600, ORGLA11G0095000, ORGLA11G0160900, ORGLA06G0287200, EPlOGLG00000036535, ORGLA04G0127300, ORGLA09G0105700, ORGLA02G0136800,
EPlOGLG00000017257, ORGLA02G0333800, ORGLA01G0068300, ORGLA12G0065500, ORGLA12G0144600, ORGLA01G0359800, ORGLA10G0003500, ORGLA08G0203000, ORGLA04G0133600, ORGLA10G0071600, EPlOGLG00000021577, ORGLA02G0276100, ORGLA04G0002300, EPlOGLG00000003652, ORGLA04G0246600, ORGLA03G0212600, EPlOGLG00000030280, ORGLA04G0205100, ORGLA02G0229100, ORGLA01G0383800, ORGLA06G0266000, ORGLA05G0012000, ORGLA10G0123500, EPlOGLG00000018605, ORGLA02G0021300,
ORGLA02G0269400, ORGLA09G0022300, ORGLA04G0151200, EPlOGLG00000031293, ORGLA05G0112700, EPlOGLG00000007440, EPlOGLG00000032714, ORGLA02G0075300, ORGLA07G0093400, ORGLA05G0094700, ORGLA06G0218700, EPlOGLG00000031703, ORGLA07G0245500, EPlOGLG00000027003, EPlOGLG00000020100, EPlOGLG00000008317, EPlOGLG00000037804, EPlOGLG00000033906, EPlOGLG00000020929, EPlOGLG00000008065, ORGLA01G0365700, ORGLA03G0109800, ORGLA05G0151800, ORGLA02G0104200, EPlOGLG00000004436,
ORGLA11G0161300, ORGLA01G0117900, EPlOGLG00000020075, ORGLA09G0123200, EPlOGLG00000002385, ORGLA07G0199300, ORGLA03G0188600, ORGLA07G0121800, ORGLA01G0295900, ORGLA01G0204700, ORGLA06G0027600, ORGLA06G0230600, ORGLA04G0174700, ORGLA09G0083800, ORGLA12G0071900, ORGLA11G0019100, ORGLA02G0204700, EPlOGLG00000030953, ORGLA01G0063000, ORGLA11G0092100, EPlOGLG00000031682, EPlOGLG00000020424, ORGLA02G0020400, EPlOGLG00000025620, ORGLA03G0014700,
ORGLA05G0226200, ORGLA06G0057800, G4-2, ORGLA06G0090600, ORGLA12G0067700, ORGLA03G0243100, ORGLA02G0188500, ORGLA12G0172100, ORGLA04G0067600, ORGLA02G0244500, ORGLA11G0153300, ORGLA11G0106000, ORGLA01G0040200, ORGLA02G0341600, ORGLA08G0020200, ORGLA07G0207200, ORGLA02G0088500, ORGLA09G0097400, ORGLA04G0223800, EPlOGLG00000022618, ORGLA05G0043400, ORGLA03G0215300, ORGLA02G0156000, ORGLA02G0042600, ORGLA03G0364600,
ORGLA03G0211700, EPlOGLG00000023814, ORGLA03G0237000, ORGLA02G0275800, ORGLA10G0119200, ORGLA12G0094400, EPlOGLG00000015190, EPlOGLG00000037602, EPlOGLG00000004648, EPlOGLG00000023654, ORGLA04G0203000, EPlOGLG00000013114, EPlOGLG00000032602, ORGLA07G0254300, ORGLA11G0040900, ORGLA06G0127400, ORGLA02G0235300, EPlOGLG00000040354, ORGLA07G0004300, EPlOGLG00000034222, ORGLA02G0295000, ORGLA01G0298500, ORGLA07G0024000, ORGLA02G0192600, ORGLA12G0127300,
EPlOGLG00000032701, ORGLA11G0108900, ORGLA01G0355700, EPlOGLG00000032677, ORGLA11G0006000, ORGLA08G0029400, EPlOGLG00000001640, ORGLA10G0059600, ORGLA04G0255400, ORGLA03G0175000, ORGLA02G0282100, EPlOGLG00000016580, ORGLA01G0393000, ORGLA11G0181900, ORGLA01G0162100, ORGLA07G0065300, EPlOGLG00000024462, ORGLA06G0072800, ORGLA02G0049700, EPlOGLG00000032627, ORGLA06G0261100, ORGLA07G0161500, ORGLA02G0054700, ORGLA03G0079500, ORGLA02G0120000,
EPlOGLG00000003994, EPlOGLG00000017947, ORGLA03G0111500, EPlOGLG00000010571, ORGLA11G0090700, ORGLA02G0344500, ORGLA07G0249200, ORGLA07G0194800, EPlOGLG00000039708, ORGLA11G0033200, EPlOGLG00000016957, ORGLA06G0142400, ORGLA06G0195700, ORGLA11G0024600, ORGLA01G0004300, EPlOGLG00000032776, ORGLA02G0245000, ORGLA08G0004900, ORGLA02G0312400, ORGLA02G0314800, ORGLA06G0239100, ORGLA05G0050700, ORGLA01G0001000, ORGLA01G0200000, ORGLA01G0230300,
ORGLA05G0083000, ORGLA01G0335600, EPlOGLG00000006784, ORGLA04G0176300, ORGLA07G0074900, ORGLA02G0198500, EPlOGLG00000003153, ORGLA08G0006400, ORGLA01G0201400, ORGLA03G0285000, ORGLA05G0204400, ORGLA01G0127700, EPlOGLG00000018496, EPlOGLG00000025145, ORGLA01G0141700, ORGLA02G0344100, ORGLA05G0123700, ORGLA07G0027800, EPlOGLG00000025986, ORGLA03G0145300, ORGLA04G0109000, ORGLA09G0095300, ORGLA06G0120100, EPlOGLG00000021334, ORGLA06G0041300,
ORGLA02G0251900, ORGLA06G0035700, ORGLA07G0142100, ORGLA05G0171100, EPlOGLG00000034249, ORGLA02G0287000, EPlOGLG00000000956, ORGLA01G0340900, ORGLA07G0250100, EPlOGLG00000017854, ORGLA10G0000100, ORGLA06G0208600, ORGLA10G0138100, ORGLA12G0138000, EPlOGLG00000014543, EPlOGLG00000033715, ORGLA11G0037700, ORGLA08G0184600, EPlOGLG00000019416, EPlOGLG00000022399, EPlOGLG00000035573, ORGLA10G0048800, ORGLA06G0081800, ORGLA11G0157500, ORGLA03G0214600,
EPlOGLG00000001254, EPlOGLG00000023140, ORGLA06G0016900, ORGLA06G0045700, ORGLA04G0127700, ORGLA03G0305900, ORGLA08G0068500, EPlOGLG00000028655, ORGLA01G0107300, EPlOGLG00000019111, ORGLA05G0036300, EPlOGLG00000000391, EPlOGLG00000020162, EPlOGLG00000033779, ORGLA05G0147900, EPlOGLG00000026540, EPlOGLG00000033583, EPlOGLG00000038198, ORGLA11G0221600, ORGLA11G0104900, ORGLA03G0361400, ORGLA10G0100500, EPlOGLG00000040969, ORGLA04G0131000, EPlOGLG00000031358,
ORGLA06G0171700, ORGLA07G0005100, ORGLA08G0231300, EPlOGLG00000021644, EPlOGLG00000018453, ORGLA09G0181800, ORGLA06G0292400, ORGLA06G0248700, ORGLA03G0293300, ORGLA08G0177500, ORGLA03G0008100, EPlOGLG00000003275, ORGLA08G0126200, ORGLA09G0036600, ORGLA02G0138300, EPlOGLG00000027785, ORGLA01G0391200, ORGLA12G0192700, ORGLA11G0199900, ORGLA07G0105400, EPlOGLG00000010492, ORGLA07G0222500, ORGLA10G0062100, ORGLA12G0204900, ORGLA08G0045000,
ORGLA03G0040700, ORGLA02G0197700, ORGLA03G0326800, ORGLA07G0250500, EPlOGLG00000004974, ORGLA05G0114400, ORGLA03G0020900, ORGLA04G0073800, ORGLA02G0225600, ORGLA01G0110100, ORGLA04G0150300, ORGLA03G0230100, ORGLA04G0233000, ORGLA01G0234800, ORGLA03G0308500, EPlOGLG00000020280, ORGLA06G0163900, ORGLA11G0045100, ORGLA07G0223300, ORGLA09G0161200, ORGLA10G0150500, ORGLA09G0011300, ORGLA08G0140100, EPlOGLG00000001956, ORGLA03G0104200,
ORGLA05G0111400, ORGLA01G0290100, ORGLA05G0086400, ORGLA04G0184500, ORGLA06G0189800, EPlOGLG00000001916, EPlOGLG00000031741, ORGLA06G0058700, EPlOGLG00000002996, ORGLA01G0075800, ORGLA10G0017600, EPlOGLG00000009526, EPlOGLG00000032282, EPlOGLG00000038675, EPlOGLG00000003149, EPlOGLG00000036068, ORGLA09G0061200, ORGLA10G0001500, ORGLA01G0242700, ORGLA04G0080000, ORGLA03G0346600, ORGLA07G0074300, ORGLA11G0157200, EPlOGLG00000029774, EPlOGLG00000009163,
EPlOGLG00000020018, EPlOGLG00000020392, ORGLA03G0036900, EPlOGLG00000027599, ORGLA02G0146700, EPlOGLG00000036320, ORGLA07G0159800, ORGLA03G0314200, ORGLA04G0269200, ORGLA02G0194700, EPlOGLG00000033681, ORGLA12G0046700, EPlOGLG00000032636, ORGLA11G0073800, EPlOGLG00000026162, ORGLA02G0271500, ORGLA03G0348900, EPlOGLG00000029386, ORGLA02G0074200, EPlOGLG00000018801, EPlOGLG00000027070, ORGLA05G0204300, EPlOGLG00000018941, ORGLA04G0154400, EPlOGLG00000036059,
EPlOGLG00000034156, EPlOGLG00000032586, EPlOGLG00000017448, ORGLA01G0120900, ORGLA07G0053500, EPlOGLG00000021091, ORGLA12G0115000, ORGLA01G0254600, ORGLA01G0184600, EPlOGLG00000005832, ORGLA10G0095900, ORGLA02G0323700, ORGLA08G0019400, EPlOGLG00000014449, EPlOGLG00000019242, ORGLA08G0053200, EPlOGLG00000033578, ORGLA12G0109900, ORGLA11G0019700, EPlOGLG00000039568, ORGLA03G0401200, ORGLA05G0206400, ORGLA01G0361100, EPlOGLG00000029328, ORGLA03G0183700,
EPlOGLG00000024422, ORGLA02G0265200, EPlOGLG00000026544, ORGLA07G0261700, ORGLA04G0178400, ORGLA03G0060000, ORGLA08G0215300, ORGLA12G0029500, ORGLA02G0215500, EPlOGLG00000003767, ORGLA09G0021100, EPlOGLG00000003599, ORGLA01G0074700, ORGLA03G0243500, ORGLA04G0186400, ORGLA10G0013900, ORGLA11G0012000, EPlOGLG00000019949, EPlOGLG00000002230, ORGLA11G0063200, ORGLA08G0122500, ORGLA03G0305600, ORGLA05G0032100, EPlOGLG00000031514, ORGLA06G0151300,
EPlOGLG00000019239, ORGLA02G0321800, EPlOGLG00000001919, ORGLA08G0167900, ORGLA10G0168900, EPlOGLG00000013988, EPlOGLG00000027086, ORGLA10G0114000, ORGLA10G0115400, EPlOGLG00000031425, ORGLA07G0154700, EPlOGLG00000003573, EPlOGLG00000007788, ORGLA05G0066100, ORGLA11G0153600, EPlOGLG00000020290, EPlOGLG00000009538, ORGLA03G0051700, EPlOGLG00000033632, ORGLA08G0141100, EPlOGLG00000034562, ORGLA03G0259900, ORGLA02G0335900, ORGLA04G0175300, EPlOGLG00000030099,
ORGLA06G0091600, ORGLA09G0154300, EPlOGLG00000020059, ORGLA06G0038000, ORGLA03G0002100, EPlOGLG00000000227, ORGLA11G0179700, ORGLA01G0159700, EPlOGLG00000002304, ORGLA10G0056900, EPlOGLG00000035504, ORGLA08G0195400, EPlOGLG00000002806, ORGLA09G0031200, EPlOGLG00000009258, EPlOGLG00000022395, ORGLA08G0110500, ORGLA05G0077600, ORGLA03G0339000, ORGLA03G0049500, ORGLA03G0095200, ORGLA04G0088800, ORGLA07G0156200, ORGLA01G0223300, ORGLA12G0148100,
ORGLA03G0115300, ORGLA10G0023200, ORGLA02G0065500, ORGLA12G0104800, ORGLA11G0146700, ORGLA02G0313200, ORGLA04G0156000, ORGLA09G0128200, ORGLA08G0026400, ORGLA11G0069600, EPlOGLG00000034225, EPlOGLG00000001990, EPlOGLG00000031728, EPlOGLG00000003662, ORGLA07G0257500, EPlOGLG00000033714, ORGLA08G0021900, EPlOGLG00000003104, EPlOGLG00000031369, ORGLA01G0221800, ORGLA01G0211100, EPlOGLG00000030527, EPlOGLG00000028713, ORGLA05G0218900, EPlOGLG00000039461,
ORGLA11G0148000, EPlOGLG00000040425, ORGLA07G0110600, EPlOGLG00000030740, ORGLA03G0072700, ORGLA11G0121100, ORGLA12G0026700, ORGLA07G0125800, ORGLA06G0103900, EPlOGLG00000037909, ORGLA04G0130300, EPlOGLG00000033086, EPlOGLG00000032155, ORGLA05G0068100, ORGLA12G0048600, ORGLA03G0260000, EPlOGLG00000034469, ORGLA11G0099800, ORGLA01G0189900, EPlOGLG00000001904, ORGLA04G0256100, EPlOGLG00000001103, ORGLA03G0285700, ORGLA07G0226600, ORGLA04G0270200,
ORGLA03G0116900, ORGLA02G0207600, EPlOGLG00000010336, EPlOGLG00000033701, ORGLA07G0075600, ORGLA08G0137500, ORGLA08G0026500, ORGLA12G0146100, ORGLA05G0130300, ORGLA01G0042000, ORGLA09G0155900, ORGLA07G0164900, EPlOGLG00000005119, EPlOGLG00000028442, EPlOGLG00000021095, ORGLA10G0041900, ORGLA07G0193300, ORGLA04G0261300, ORGLA01G0214100, EPlOGLG00000031610, ORGLA04G0079600, EPlOGLG00000032635, ORGLA03G0147700, EPlOGLG00000030759, ORGLA06G0018600,
ORGLA03G0339200, ORGLA10G0054000, ORGLA07G0059400, ORGLA08G0151500, ORGLA01G0143000, ORGLA07G0163600, ORGLA06G0094300, EPlOGLG00000019956, ORGLA02G0315100, ORGLA05G0062700, ORGLA08G0127200, EPlOGLG00000003881, EPlOGLG00000019086, ORGLA02G0170300, EPlOGLG00000000707, ORGLA05G0011700, ORGLA05G0081800, EPlOGLG00000021471, EPlOGLG00000017378, ORGLA06G0059600, ORGLA05G0096600, EPlOGLG00000018615, ORGLA09G0071300, ORGLA04G0014500, EPlOGLG00000040977,
ORGLA11G0114000, EPlOGLG00000033452, ORGLA07G0040200, EPlOGLG00000021151, ORGLA02G0187600, ORGLA02G0180200, EPlOGLG00000032253, ORGLA01G0069400, EPlOGLG00000034582, ORGLA08G0230100, ORGLA01G0367100, EPlOGLG00000029782, ORGLA09G0081100, ORGLA06G0060300, EPlOGLG00000023403, EPlOGLG00000003853, ORGLA09G0033300, ORGLA03G0335000, ORGLA05G0006400, ORGLA05G0124000, ORGLA02G0313500, ORGLA03G0104000, EPlOGLG00000029704, ORGLA05G0129100, EPlOGLG00000028156,
EPlOGLG00000040879, EPlOGLG00000032032, ORGLA05G0118400, EPlOGLG00000010976, ORGLA10G0042800, ORGLA02G0022500, ORGLA02G0084100, ORGLA04G0164600, EPlOGLG00000020287, ORGLA03G0347400, ORGLA11G0111000, ORGLA08G0099600, ORGLA05G0032600, ORGLA01G0020500, ORGLA05G0060000, ORGLA10G0142700, EPlOGLG00000018653, ORGLA04G0266900, ORGLA03G0258600, EPlOGLG00000035590, EPlOGLG00000040403, ORGLA09G0060300, ORGLA07G0042100, ORGLA06G0254900, EPlOGLG00000033423,
ORGLA01G0210100, EPlOGLG00000019711, ORGLA01G0161800, ORGLA09G0093800, ORGLA01G0060800, ORGLA12G0142200, ORGLA05G0033400, EPlOGLG00000027674, ORGLA01G0182000, ORGLA01G0326200, ORGLA07G0169200, ORGLA08G0040500, ORGLA03G0204000, EPlOGLG00000001631, ORGLA03G0209100, ORGLA02G0079100, ORGLA01G0082700, EPlOGLG00000015805, ORGLA02G0202300, ORGLA11G0080000, ORGLA09G0106900, EPlOGLG00000002530, ORGLA10G0088500, ORGLA10G0066000, EPlOGLG00000019191,
ORGLA01G0093800, EPlOGLG00000035146, EPlOGLG00000039238, ORGLA07G0079800, ORGLA10G0079900, ORGLA04G0124600, ORGLA03G0307700, ORGLA04G0147900, ORGLA07G0242000, EPlOGLG00000017463, ORGLA05G0168200, ORGLA05G0208000, EPlOGLG00000031480, ORGLA02G0334200, ORGLA08G0229900, EPlOGLG00000001629, EPlOGLG00000011475, ORGLA02G0068800, ORGLA06G0036500, EPlOGLG00000025388, ORGLA01G0058900, ORGLA08G0010700, ORGLA04G0132500, EPlOGLG00000013152, ORGLA01G0156300,
ORGLA05G0196600, ORGLA11G0207300, EPlOGLG00000018661, EPlOGLG00000016683, ORGLA04G0086100, EPlOGLG00000020205, ORGLA09G0093200, EPlOGLG00000022985, ORGLA01G0363100, EPlOGLG00000034150, ORGLA01G0066000, EPlOGLG00000003416, ORGLA06G0281400, ORGLA02G0186400, EPlOGLG00000028957, ORGLA06G0185100, EPlOGLG00000031014, ORGLA02G0168200, EPlOGLG00000007577, ORGLA06G0171000, EPlOGLG00000027219, ORGLA01G0079100, ORGLA06G0091900, ORGLA12G0022400, EPlOGLG00000026733,
EPlOGLG00000010943, ORGLA10G0085800, ORGLA08G0064100, ORGLA02G0149000, ORGLA03G0031400, ORGLA12G0039700, EPlOGLG00000039639, ORGLA11G0072700, ORGLA02G0072000, ORGLA06G0245700, EPlOGLG00000019292, EPlOGLG00000015167, ORGLA07G0147200, ORGLA01G0043600, ORGLA07G0066100, ORGLA01G0048100, EPlOGLG00000021302, ORGLA08G0064700, ORGLA06G0035900, ORGLA12G0192200, ORGLA10G0138200, EPlOGLG00000004359, EPlOGLG00000002565, EPlOGLG00000007819, ORGLA01G0152300,
ORGLA07G0078900, EPlOGLG00000018489, EPlOGLG00000017016, ORGLA01G0029300, EPlOGLG00000003174, ORGLA05G0120700, EPlOGLG00000034707, ORGLA10G0039700, EPlOGLG00000035006, ORGLA04G0220200, EPlOGLG00000033690, ORGLA08G0145100, ORGLA03G0108300, ORGLA04G0105800, ORGLA08G0217600, ORGLA01G0091300, EPlOGLG00000021547, EPlOGLG00000000818, ORGLA04G0098800, ORGLA12G0066000, ORGLA07G0079400, EPlOGLG00000016019, ORGLA05G0239300, ORGLA08G0018400, ORGLA04G0119400,
ORGLA02G0211900, ORGLA07G0040500, EPlOGLG00000010684, ORGLA03G0063400, ORGLA04G0106800, ORGLA03G0139100, ORGLA03G0370800, EPlOGLG00000002111, ORGLA02G0059600, ORGLA02G0133300, EPlOGLG00000033256, EPlOGLG00000019848, ORGLA07G0260100, ORGLA03G0025000, ORGLA03G0242900, ORGLA01G0266900, EPlOGLG00000022404, EPlOGLG00000003465, ORGLA02G0024500, ORGLA07G0146900, ORGLA06G0139400, EPlOGLG00000007471, ORGLA09G0000400, ORGLA05G0164700, ORGLA08G0187200,
ORGLA04G0167400, EPlOGLG00000032213, ORGLA07G0228000, ORGLA09G0020500, ORGLA07G0036700, EPlOGLG00000019177, ORGLA07G0170600, ORGLA01G0255400, EPlOGLG00000040992, ORGLA11G0124800, ORGLA03G0103900, EPlOGLG00000001259, ORGLA05G0049600, ORGLA01G0407900, ORGLA02G0182600, EPlOGLG00000029337, ORGLA12G0165600, ORGLA09G0050600, ORGLA05G0076300, EPlOGLG00000034561, ORGLA12G0163600, ORGLA02G0305700, ORGLA08G0142400, ORGLA06G0171300, ORGLA01G0080500,
EPlOGLG00000034214, ORGLA09G0179200, EPlOGLG00000017366, ORGLA07G0116100, ORGLA04G0160800, EPlOGLG00000033391, EPlOGLG00000001241, EPlOGLG00000038886, EPlOGLG00000039332, EPlOGLG00000002242, EPlOGLG00000035539, EPlOGLG00000040877, EPlOGLG00000033962, EPlOGLG00000033378, ORGLA06G0110900, ORGLA03G0046600, ORGLA03G0348600, ORGLA05G0185900, ORGLA07G0011400, EPlOGLG00000019139, ORGLA03G0151600, ORGLA01G0115400, ORGLA09G0090100, EPlOGLG00000020974, EPlOGLG00000034327,
EPlOGLG00000034340, ORGLA08G0031400, ORGLA04G0035400, EPlOGLG00000008533, ORGLA07G0178600, ORGLA03G0246500, EPlOGLG00000033418, ORGLA11G0210400, ORGLA09G0111100, ORGLA01G0149900, EPlOGLG00000010887, ORGLA10G0015400, ORGLA06G0010500, ORGLA07G0209800, EPlOGLG00000027937, ORGLA05G0166500, EPlOGLG00000018828, ORGLA06G0155400, EPlOGLG00000001251, ORGLA05G0026800, ORGLA01G0139500, ORGLA08G0216400, ORGLA08G0081500, EPlOGLG00000027214, EPlOGLG00000018881,
ORGLA06G0258800, ORGLA06G0215300, ORGLA03G0120800, ORGLA09G0029700, ORGLA07G0255900, ORGLA03G0066600, ORGLA08G0184300, ORGLA05G0122100, ORGLA07G0251000, ORGLA05G0069000, EPlOGLG00000028606, ORGLA08G0162000, ORGLA03G0362900, ORGLA03G0255000, ORGLA04G0031700, ORGLA05G0116700, EPlOGLG00000036218, ORGLA05G0116500, EPlOGLG00000002308, ORGLA02G0000700, ORGLA08G0192100, EPlOGLG00000017370, EPlOGLG00000015007, ORGLA11G0007700, EPlOGLG00000025602,
ORGLA03G0405400, ORGLA01G0358100, ORGLA06G0197800, ORGLA01G0319700, ORGLA03G0077100, ORGLA07G0009900, EPlOGLG00000033156, EPlOGLG00000030995, ORGLA12G0189800, EPlOGLG00000019966, ORGLA02G0190200, ORGLA04G0244300, ORGLA07G0074100, ORGLA07G0257300, EPlOGLG00000039240, ORGLA10G0168600, EPlOGLG00000021395, EPlOGLG00000007821, EPlOGLG00000017718, ORGLA01G0195000, ORGLA05G0160500, EPlOGLG00000031780, EPlOGLG00000030529, ORGLA11G0209200, EPlOGLG00000005739,
ORGLA05G0147100, ORGLA08G0234000, EPlOGLG00000036225, ORGLA09G0115700, EPlOGLG00000032707, ORGLA05G0024200, ORGLA03G0239400, ORGLA03G0024300, ORGLA03G0064100, EPlOGLG00000041004, EPlOGLG00000036420, EPlOGLG00000012210, ORGLA09G0074100, EPlOGLG00000001906, ORGLA05G0015300, ORGLA10G0167700, ORGLA03G0289600, EPlOGLG00000025586, ORGLA02G0067400, ORGLA01G0379600, ORGLA02G0283800, EPlOGLG00000025391, ORGLA01G0179000, EPlOGLG00000031582, EPlOGLG00000018395,
ORGLA04G0093900, ORGLA11G0219900, EPlOGLG00000008937, ORGLA07G0225100, ORGLA06G0179900, ORGLA04G0032300, EPlOGLG00000038569, EPlOGLG00000036319, ORGLA11G0115300, ORGLA07G0101000, ORGLA03G0078500, ORGLA08G0160300, EPlOGLG00000001634, ORGLA10G0152000, ORGLA03G0326100, ORGLA03G0186600, ORGLA03G0083900, ORGLA12G0022800, ORGLA08G0065100, EPlOGLG00000022401, EPlOGLG00000040623, ORGLA09G0032700, ORGLA03G0388900, ORGLA06G0036400, ORGLA06G0038200,
EPlOGLG00000021787, EPlOGLG00000018854, ORGLA04G0221100, ORGLA01G0124400, ORGLA03G0323400, ORGLA04G0085200, ORGLA12G0049900, ORGLA12G0203000, ORGLA03G0083200, ORGLA06G0069500, ORGLA02G0313800, ORGLA11G0032900, ORGLA08G0107800, ORGLA10G0091800, EPlOGLG00000001395, ORGLA02G0121900, EPlOGLG00000009625, ORGLA06G0065400, ORGLA06G0035500, ORGLA02G0308100, ORGLA10G0149600, ORGLA01G0078200, EPlOGLG00000041076, EPlOGLG00000021542, ORGLA04G0112800,
ORGLA06G0175000, ORGLA02G0212800, ORGLA05G0108900, EPlOGLG00000028012, ORGLA11G0074600, ORGLA08G0128600, ORGLA03G0138800, ORGLA12G0177500, EPlOGLG00000034305, ORGLA12G0173100, ORGLA01G0293200, ORGLA02G0166600, ORGLA01G0235900, ORGLA01G0306200, EPlOGLG00000001108, ORGLA09G0010700, ORGLA01G0304800, EPlOGLG00000009634, ORGLA08G0209500, EPlOGLG00000028013, ORGLA10G0068900, EPlOGLG00000025585, ORGLA11G0149300, ORGLA08G0105700, ORGLA02G0149200,
EPlOGLG00000037555, ORGLA08G0074300, EPlOGLG00000033579, Ogl11g0041H03_3, ORGLA01G0327300, ORGLA08G0222100, ORGLA09G0068900, ORGLA03G0380100, ORGLA10G0141700, EPlOGLG00000028953, ORGLA04G0021900, ORGLA04G0005200, EPlOGLG00000039477, EPlOGLG00000040601, EPlOGLG00000028904, EPlOGLG00000002187, EPlOGLG00000018468, ORGLA06G0073200, EPlOGLG00000021784, ORGLA03G0395000, EPlOGLG00000024728, ORGLA05G0064000, EPlOGLG00000033995, ORGLA01G0207900, ORGLA01G0096000,
EPlOGLG00000041075, EPlOGLG00000034272, ORGLA04G0043400, ORGLA12G0134500, EPlOGLG00000010269, ORGLA03G0018100, ORGLA02G0251700, ORGLA10G0114400, EPlOGLG00000001946, EPlOGLG00000004620, ORGLA03G0121700, ORGLA11G0186200, EPlOGLG00000012964, EPlOGLG00000030458, ORGLA04G0281100, ORGLA11G0069700, ORGLA04G0259900, ORGLA02G0234600, ORGLA05G0203000, EPlOGLG00000004468, ORGLA02G0194100, EPlOGLG00000018607, ORGLA05G0060200, ORGLA01G0089900, ORGLA04G0110200,
ORGLA01G0363900, EPlOGLG00000026308, ORGLA01G0403800, ORGLA03G0326400, ORGLA01G0348200, EPlOGLG00000038235, ORGLA06G0154700, ORGLA06G0033900, ORGLA11G0211500, ORGLA04G0075800, ORGLA09G0153700, EPlOGLG00000003749, ORGLA03G0181700, ORGLA02G0176500, ORGLA02G0176000, ORGLA04G0084600, ORGLA07G0167000, ORGLA12G0000800, ORGLA04G0218000, ORGLA07G0015000, ORGLA03G0303300, EPlOGLG00000020343, ORGLA05G0011900, ORGLA12G0104300, ORGLA02G0328800,
EPlOGLG00000018676, ORGLA03G0224700, EPlOGLG00000001387, ORGLA02G0356000, ORGLA03G0146700, EPlOGLG00000035912, ORGLA08G0132400, ORGLA06G0283900, ORGLA04G0257000, ORGLA03G0056700, ORGLA06G0180000, ORGLA05G0171200, EPlOGLG00000017730, ORGLA11G0099300, EPlOGLG00000016746, ORGLA11G0133600, ORGLA11G0105800, EPlOGLG00000029173, EPlOGLG00000033344, ORGLA02G0226300, ORGLA08G0100800, EPlOGLG00000021615, EPlOGLG00000015118, EPlOGLG00000002711, ORGLA08G0033800,
ORGLA04G0029400, ORGLA07G0141700, EPlOGLG00000020324, ORGLA09G0099300, EPlOGLG00000030256, ORGLA03G0322200, ORGLA01G0049700, EPlOGLG00000015273, ORGLA01G0311300, ORGLA06G0265800, ORGLA10G0077300, ORGLA08G0212800, ORGLA04G0105300, ORGLA01G0331900, ORGLA07G0193000, EPlOGLG00000001901, ORGLA06G0143000, ORGLA09G0128500, EPlOGLG00000000834, ORGLA01G0380800, ORGLA05G0044300, ORGLA01G0276200, ORGLA03G0055000, EPlOGLG00000040689, ORGLA08G0128400,
ORGLA02G0217100, ORGLA12G0114800, EPlOGLG00000003375, EPlOGLG00000002315, ORGLA01G0244700, ORGLA07G0111600, EPlOGLG00000033807, EPlOGLG00000015421, ORGLA03G0379100, ORGLA04G0029100, ORGLA01G0232600, ORGLA09G0177800, ORGLA06G0083700, EPlOGLG00000002392, EPlOGLG00000027962, EPlOGLG00000018836, ORGLA02G0163300, EPlOGLG00000013051, ORGLA02G0070100, ORGLA02G0254100, ORGLA07G0265000, ORGLA01G0412700, ORGLA09G0099000, ORGLA09G0072700, ORGLA05G0037700,
ORGLA01G0083600, EPlOGLG00000001639, ORGLA01G0201600, EPlOGLG00000032429, ORGLA06G0142200, ORGLA04G0074400, EPlOGLG00000003281, ORGLA03G0352700, EPlOGLG00000019309, ORGLA01G0031800, ORGLA08G0186800, ORGLA01G0304700, ORGLA08G0232700, ORGLA02G0022300, ORGLA07G0048100, ORGLA07G0187400, ORGLA07G0180900, ORGLA03G0108500, ORGLA11G0080100, ORGLA03G0086400, ORGLA01G0235700, ORGLA05G0161100, ORGLA08G0024100, ORGLA04G0186800, ORGLA02G0216600,
ORGLA03G0321900, ORGLA04G0245700, ORGLA06G0182300, EPlOGLG00000018028, EPlOGLG00000033639, ORGLA03G0037200, ORGLA07G0034200, ORGLA01G0187300, ORGLA11G0082300, EPlOGLG00000018588, ORGLA04G0126200, EPlOGLG00000023806, EPlOGLG00000038167, ORGLA04G0160600, EPlOGLG00000031562, ORGLA04G0210000, EPlOGLG00000004516, ORGLA04G0216900, ORGLA01G0211300, ORGLA02G0007100, EPlOGLG00000024445, EPlOGLG00000004449, ORGLA12G0155200, ORGLA11G0100100, ORGLA05G0144500,
ORGLA02G0025300, ORGLA04G0041400, EPlOGLG00000001940, ORGLA07G0040300, ORGLA07G0099400, ORGLA01G0303500, ORGLA12G0119100, EPlOGLG00000038199, ORGLA08G0098900, ORGLA10G0009200, EPlOGLG00000002521, ORGLA01G0053000, EPlOGLG00000030422, EPlOGLG00000024833, ORGLA08G0113000, ORGLA09G0008900, ORGLA11G0159000, EPlOGLG00000032591, ORGLA06G0296900, ORGLA01G0088800, ORGLA09G0095200, EPlOGLG00000018669, EPlOGLG00000031305, EPlOGLG00000017585, EPlOGLG00000011186,
ORGLA03G0026200, ORGLA01G0325000, ORGLA03G0349400, ORGLA08G0161000, ORGLA12G0127600, EPlOGLG00000019923, EPlOGLG00000032653, EPlOGLG00000034873, MCM7, ORGLA07G0120900, ORGLA01G0301700, ORGLA07G0033200, ORGLA08G0063300, ORGLA01G0225300, ORGLA06G0253300, ORGLA09G0085100, ORGLA01G0000800, ORGLA08G0060900, EPlOGLG00000036915, EPlOGLG00000023784, EPlOGLG00000021425, ORGLA03G0080100, ORGLA03G0345200, ORGLA03G0167500, ORGLA03G0200200,
EPlOGLG00000028641, ORGLA03G0158900, EPlOGLG00000002027, ORGLA03G0294200, EPlOGLG00000004381, EPlOGLG00000018783, EPlOGLG00000015259, ORGLA09G0000200, EPlOGLG00000025914, ORGLA01G0372400, ORGLA03G0070600, EPlOGLG00000009148, ORGLA07G0088700, ORGLA05G0123800, ORGLA05G0035100, ORGLA05G0222700, ORGLA08G0027400, ORGLA05G0106300, ORGLA03G0073000, EPlOGLG00000000049, EPlOGLG00000032241, ORGLA06G0075400, ORGLA05G0097300, ORGLA07G0120700, ORGLA03G0181100,
ORGLA12G0043600, ORGLA10G0125500, ORGLA08G0108100, ORGLA10G0098400, EPlOGLG00000027979, EPlOGLG00000002138, ORGLA06G0112500, ORGLA04G0090600, EPlOGLG00000001921, EPlOGLG00000003044, ORGLA03G0247300, ORGLA11G0123900, EPlOGLG00000012998, EPlOGLG00000003522, EPlOGLG00000009355, ORGLA12G0080500, ORGLA09G0166000, ORGLA10G0111200, ORGLA04G0182600, ORGLA01G0097700, ORGLA11G0140400, ORGLA03G0306100, EPlOGLG00000001982, EPlOGLG00000002039, EPlOGLG00000025700
